MapMan bin: Coenzyme metabolism > tetrahydrofolate metabolism > p-aminobenzoate biosynthesis > aminodeoxychorismate synthase
Species: Zea mays
Database: MapMan bin assignment (MapMan store resource 537)
Identifier: 7.5.1.1
Parent bin: Coenzyme metabolism > tetrahydrofolate metabolism > p-aminobenzoate biosynthesis

Genes assigned to this bin (1):
- LOC103629593 (probable aminodeoxychorismate synthase, chloroplastic)
